Glutathione metabolism in Yersinia thracica

Class: Sulfur metabolism. Proteins placed by automatic annotation (unreviewed entries).

Member: glutathione gamma-glutamate hydrolase (EC 3.4.19.13); gamma-glutamyltransferase (EC 2.3.2.2). Genes: ggt_1 (ERS008472_01217, A0A0T9NXF3)
  glutathione + H2O = L-cysteinylglycine + L-glutamate [RHEA:28807]
  an S-substituted glutathione + H2O = an S-substituted L-cysteinylglycine + L-glutamate [RHEA:59468]
  an N-terminal (5-L-glutamyl)-[peptide] + an alpha-amino acid = 5-L-glutamyl amino acid + an N-terminal L-alpha-aminoacyl-[peptide] [RHEA:23904]
